A KEGG organism pathway
Organism: Paracoccus aestuarii (Prokaryotes > Bacteria > Alphaproteobacteria > Paracoccus)
The steps and any description are KEGG's general ones. This genome's genes are matched to them by orthology.

Genes
- JHW48_08260: SDR family oxidoreductase [K00076; EC 1.1.1.159]

Name of this pathway: Secondary bile acid biosynthesis - Paracoccus aestuarii
KEGG pathway paex00121
Class: Metabolism > Lipid metabolism

The secondary bile acids are derived from the primary bile acids by the enzymatic action of intestinal bacteria through the process of deconjugation and dehydroxylation. The secondary bile acids in humans include deoxycholic acid and lithocholic acid, formed from the 7alpha-dehydroxylation of cholic acid and chenodeoxycholic acid, respectively.
